# Protein modification > targeting peptide maturation > endomembrane system > gamma secretase complex

Organism: Actinidia chinensis
Source: MapMan bin assignment (PLAZA 5.0)

Protein modification > targeting peptide maturation > endomembrane system > gamma secretase complex > catalytic component PS (3):
- Actinidia04824
- Actinidia16128
- Actinidia37837

Protein modification > targeting peptide maturation > endomembrane system > gamma secretase complex > component NCT (2):
- Actinidia17196
- Actinidia06481

Protein modification > targeting peptide maturation > endomembrane system > gamma secretase complex > component PEN2 (1):
Actinidia06618

Protein modification > targeting peptide maturation > endomembrane system > gamma secretase complex > component APH1 (2):
Actinidia34608, Actinidia35970

Identifier: 18.11.1.5
Parent bin: Protein modification > targeting peptide maturation > endomembrane system
Child terms with annotated genes: Protein modification > targeting peptide maturation > endomembrane system > gamma secretase complex > catalytic component PS (3); Protein modification > targeting peptide maturation > endomembrane system > gamma secretase complex > component NCT (2); Protein modification > targeting peptide maturation > endomembrane system > gamma secretase complex > component PEN2 (1); Protein modification > targeting peptide maturation > endomembrane system > gamma secretase complex > component APH1 (2)
